Phosphatidylinositol phosphate biosynthesis in Janibacter melonis

Class: Phospholipid metabolism. Proteins placed by automatic annotation (unreviewed entries).

Member. Genes: AWH69_11425 (A0A176QB77)
  a CDP-1,2-diacyl-sn-glycerol + 1D-myo-inositol 3-phosphate = a 1,2-diacyl-sn-glycero-3-phospho-(1D-myo-inositol-3-phosphate) + CMP + H(+) [RHEA:60504]
  1,2-di-(9Z-octadecenoyl)-sn-glycero-3-cytidine-5'-diphosphate + 1D-myo-inositol 3-phosphate = 1,2-di-(9Z-octadecenoyl)-sn-glycero-3-phospho-(1D-myo-inositol-3-phosphate) + CMP + H(+) [RHEA:61216]
